A KEGG organism pathway
Organism: Equus caballus (horse) (Eukaryotes > Animals > Mammals > Perissodactyla)
The steps and any description are KEGG's general ones. This genome's genes are matched to them by orthology.

[Genes]
- ATP4A (100147108): potassium-transporting ATPase alpha chain 1 isoform X1 [K01542; EC 7.2.2.19]
- ATP4B (100069135): potassium-transporting ATPase subunit beta isoform X1 [K01543; EC 7.2.2.19]
- ATP6V1A (100061223): V-type proton ATPase catalytic subunit A [K02145; EC 7.1.2.2]
- ATP6V0D2 (100049996): V-type proton ATPase subunit d 2 isoform X1 [K02146]
- ATP6V0D1 (100053316): V-type proton ATPase subunit d 1 [K02146]
- ATP6V1B1 (100050282): V-type proton ATPase subunit B, kidney isoform [K02147]
- ATP6V1B2 (100055525): V-type proton ATPase subunit B, brain isoform [K02147]
- ATP6V1C1 (100056307): V-type proton ATPase subunit C 1 [K02148]
- ATP6V1C2 (100057005): V-type proton ATPase subunit C 2 isoform X5 [K02148]
- ATP6V1C1 (111767396): V-type proton ATPase subunit C 1 isoform X1 [K02148]
- ATP6V1D (100052659): V-type proton ATPase subunit D [K02149]
- ATP6V1E1 (100049854): V-type proton ATPase subunit E 1 [K02150]
- ATP6V1E2 (100053341): V-type proton ATPase subunit E 2 [K02150]
- ATP6V1F (102148469): V-type proton ATPase subunit F [K02151]
- ATP6V1G1 (100051132): V-type proton ATPase subunit G 1 [K02152]
- ATP6V1G3 (100051640): V-type proton ATPase subunit G 3 [K02152]
- 100064677: V-type H+-transporting ATPase subunit G [K02152]
- ATP6V1G2 (102150189): V-type proton ATPase subunit G 2 [K02152]
- ATP6V0E1 (100069785): V-type proton ATPase subunit e 1 [K02153]
- ATP6V0E2 (100629184): V-type proton ATPase subunit e 2 [K02153]
- ATP6V0A1 (100052802): V-type proton ATPase 116 kDa subunit a isoform X4 [K02154]
- ATP6V0A2 (100061140): V-type proton ATPase 116 kDa subunit a [K02154]
- ATP6V0A4 (100064797): V-type proton ATPase 116 kDa subunit a isoform X1 [K02154]
- TCIRG1 (100146660): V-type proton ATPase 116 kDa subunit a isoform X1 [K02154]
- ATP6V0C (100065783): V-type proton ATPase 16 kDa proteolipid subunit [K02155]
- SLC4A1 (100009691): band 3 anion transport protein [K06573]
- SLC12A7 (100058040): solute carrier family 12 member 7 isoform X5 [K13627]
- CA2 (100050059): carbonic anhydrase 2 [K18245; EC 4.2.1.1]

The pathway described above: Collecting duct acid secretion - Equus caballus (horse)
KEGG pathway ecb04966
Class: Organismal Systems > Excretory system

One of the important roles of the collecting duct segment of the kidney nephron is acid secretion. As daily food intake loads acid into the body, urinary acid excretion is essential, and urine pH can drop as low as 4.5. The alpha-intercalated cell of collecting duct is the main responsible for hydrogen secretion into the urine. The carbon dioxide, which is generated in the cells and enters from the blood, is changed to carbonic acid. This carbonic acid is divided into hydrogen ion and bicarbonate ion. Intracellular CA II catalyses the formation of these ions. The hydrogen ion is secreted into the lumen by the luminal H(+)-ATPase. The bicarbonate ion is transported to the blood side by the anion exchanger type 1. Hydrogen ion in the lumen is trapped by urinary buffers. These include ammonium and phosphate.
